Erythritol degradation in Antarcticimicrobium sediminis

Class: Carbohydrate metabolism. Proteins placed by automatic annotation (unreviewed entries).

Member: L-erythrulose-1-phosphate isomerase (EC 5.3.1.33). Genes: tpiA (E1B25_01355, A0A4R5F0A4)
  L-erythrulose 1-phosphate = D-erythrulose 4-phosphate [RHEA:49588]
